3-deoxy-D-manno-octulosonate biosynthesis in Erythrobacter longus

Class: Carbohydrate biosynthesis. Proteins placed by automatic annotation (unreviewed entries).

Sub-pathway: 3-deoxy-D-manno-octulosonate from D-ribulose 5-phosphate
Step 2 of 3: 3-deoxy-8-phosphooctulonate synthase (EC 2.5.1.55). Genes: kdsA (EH31_14040, A0A074M3I4)
  D-arabinose 5-phosphate + phosphoenolpyruvate + H2O = 3-deoxy-alpha-D-manno-2-octulosonate-8-phosphate + phosphate [RHEA:14053]
